Organism: Leptospira neocaledonica. Proteins placed by automatic annotation (unreviewed entries).

Sub-pathway: phosphatidylethanolamine from CDP-diacylglycerol
Step 2 of 2: phosphatidylserine decarboxylase (EC 4.1.1.65). Genes: psd (CH365_15740, A0A2M9ZW25)
  a 1,2-diacyl-sn-glycero-3-phospho-L-serine + H(+) = a 1,2-diacyl-sn-glycero-3-phosphoethanolamine + CO2 [RHEA:20828]

Pathway: phosphatidylethanolamine biosynthesis (phospholipid metabolism) in Leptospira neocaledonica.
